Heme O biosynthesis in Polaribacter reichenbachii

Class: Porphyrin-containing compound metabolism. Proteins placed by automatic annotation (unreviewed entries).

Sub-pathway: heme O from protoheme
Step 1 of 1: heme o synthase (EC 2.5.1.141). Genes: ctaB (LPB301_00490, A0A1B8U7L1)
  heme b + (2E,6E)-farnesyl diphosphate + H2O = Fe(II)-heme o + diphosphate [RHEA:28070]
